Pathway: Homologous recombination - Sulfurospirillum diekertiae SL2-1
KEGG pathway suls03440
Organism: Sulfurospirillum diekertiae SL2-1 (Prokaryotes > Bacteria > Campylobacterota > Sulfurospirillum)
Derived from the reference map by orthology, which does not show that the pathway is active here.
Class: Genetic Information Processing > Replication and repair

Genes:
Sdiek1_0079: Single-stranded-DNA-specific exonuclease RecJ [K07462; EC 3.1.-.-]
Sdiek1_1199: Single-stranded DNA-binding protein [K03111]
Sdiek1_0688: Recombination protein RecR [K06187]
Sdiek1_2918: Protein RecA [K03553]
Sdiek1_1524: Holliday junction ATP-dependent DNA helicase RuvA [K03550]
Sdiek1_0511: Holliday junction ATP-dependent DNA helicase RuvB [K03551; EC 5.6.2.4]
Sdiek1_3002: Crossover junction endodeoxyribonuclease RuvC [K01159; EC 3.1.21.10]
Sdiek1_1186: ATP-dependent DNA helicase RecG [K03655; EC 5.6.2.4]
Sdiek1_0763: DNA polymerase III subunit alpha [K02337; EC 2.7.7.7]
Sdiek1_0002: DNA polymerase III subunit beta [K02338; EC 2.7.7.7]
Sdiek1_0552: DNA polymerase III subunit tau [K02343; EC 2.7.7.7]
Sdiek1_1201: hypothetical protein [K02340; EC 2.7.7.7]
Sdiek1_1820: DNA polymerase III subunit gamma/tau [K02341; EC 2.7.7.7]
Sdiek1_1160: DNA polymerase III PolC-type [K02342; EC 2.7.7.7]
Sdiek1_2070: DNA polymerase III PolC-type [K02342; EC 2.7.7.7]
Sdiek1_2061: Primosomal protein N' [K04066; EC 5.6.2.4]
